Glycolysis in Tindallia magadiensis

Class: Carbohydrate degradation. Proteins placed by automatic annotation (unreviewed entries).

Sub-pathway: D-glyceraldehyde 3-phosphate and glycerone phosphate from D-glucose
Step 2 of 4: glucose-6-phosphate isomerase (EC 5.3.1.9). Genes: pgi (SAMN05192551_10726, A0A1I3FT71)
  alpha-D-glucose 6-phosphate = beta-D-fructose 6-phosphate [RHEA:11816]
Step 3 of 4: diphosphate--fructose-6-phosphate 1-phosphotransferase (EC 2.7.1.90). Genes: pfp (SAMN05192551_101576, A0A1I3B4A2)
  beta-D-fructose 6-phosphate + diphosphate = beta-D-fructose 1,6-bisphosphate + phosphate + H(+) [RHEA:13613]
Step 3 of 4: 6-phosphofructokinase (EC 2.7.1.11). Genes: pfkA (SAMN05192551_1065, A0A1I3F599)
  beta-D-fructose 6-phosphate + ATP = beta-D-fructose 1,6-bisphosphate + ADP + H(+) [RHEA:16109]

Sub-pathway: D-glyceraldehyde 3-phosphate from glycerone phosphate
Step 1 of 1: triose-phosphate isomerase (EC 5.3.1.1). Genes: tpiA (SAMN05192551_101368, A0A1I3ARG6)
  D-glyceraldehyde 3-phosphate = dihydroxyacetone phosphate [RHEA:18585]

Sub-pathway: pyruvate from D-glyceraldehyde 3-phosphate
Step 2 of 5: phosphoglycerate kinase (EC 2.7.2.3). Genes: pgk (SAMN05192551_101369, A0A1I3ARM7)
  (2R)-3-phosphoglycerate + ATP = (2R)-3-phospho-glyceroyl phosphate + ADP [RHEA:14801]
Step 3 of 5: phosphoglycerate mutase (2,3-diphosphoglycerate-dependent) (EC 5.4.2.11); phosphoglycerate mutase (2,3-diphosphoglycerate-independent) (EC 5.4.2.12). Genes: gpmI (SAMN05192551_101367, A0A1I3AS66)
  (2R)-2-phosphoglycerate = (2R)-3-phosphoglycerate [RHEA:15901]
Step 4 of 5: phosphopyruvate hydratase (EC 4.2.1.11). Genes: eno (SAMN05192551_101366, A0A1I3AR56)
  (2R)-2-phosphoglycerate = phosphoenolpyruvate + H2O [RHEA:10164]
Step 5 of 5: pyruvate kinase (EC 2.7.1.40). Genes: SAMN05192551_1064 (A0A1I3F571)
  pyruvate + ATP = phosphoenolpyruvate + ADP + H(+) [RHEA:18157]

Not placed at a step:
Other members. Genes: SAMN05192551_10284 (A0A1I3BX53)
